Target: Foxo3
Organism: Mus musculus (translated from human by orthology)
Identifier: Q9WVH4
Protein name: Forkhead box protein O3

Regulation collected from pathway and interaction resources:
1. Akt1 (RAC-alpha serine/threonine-protein kinase) activates (majority of sources) or inhibits Foxo3 [ACSN, BEL-Large-Corpus, Cui2007, HINT, HPRD, HPRD-phos, IntAct, Lit-BM-17, Macrophage, NCI-PID, NetworKIN, PhosphoPoint, PhosphoSite, REACH, Reactome, SIGNOR, SPIKE, Wang, dbPTM, iPTMnet, phosphoELM; PMID 10102273, 10217147, 11154281, 11463845, 11715018, 11756412, 11923280, 15169778, 16680151, 17646672, 17680028, 18593906, 19216069, 20214616, 20398329, 20452955, 9829964, 21775285, 20068231, 21621563, 25241761, 35512704, 17570479, 11864996, 11953455, 11994454, 19188143, 19703413, 19951971, 24339054, 26579442, 21798082, 17522590, 18988627, 23331499, 26192618, 21329882]
2. Akt3 (RAC-gamma serine/threonine-protein kinase) inhibits Foxo3 [ACSN, KEGG, REACH, Reactome, SIGNOR, TCRcuration, Wang, iPTMnet; PMID 10102273, 10217147, 11463845, 11756412, 16680151, 17646672, 17680028, 18593906, 19216069, 20214616, 20398329, 20452955, 9829964, 19188143, 19703413, 19951971, 15023346, 23109003]
3. Sgk1 (Serine/threonine-protein kinase Sgk1) inhibits (majority of sources) or activates Foxo3 [ACSN, HPRD, HPRD-phos, NCI-PID, PhosphoPoint, PhosphoSite, REACH, RLIMS-P, SIGNOR, SPIKE, SignaLink3, Sparser, Wang, dbPTM, iPTMnet, phosphoELM; PMID 11154281, 18570873, 18925875, 19584721, 20338997, 20068231, 10102273, 20738430, 21531565, 21963429, 23161797, 24558442, 27187382, 29017179, 32728395, 32976773, 18985696, 23331499]
4. Ikbkb inhibits Foxo3 [ACSN, HINT, HPRD, InnateDB, Lit-BM-17, NCI-PID, PhosphoNetworks, PhosphoPoint, PhosphoSite, REACH, SIGNOR, SPIKE, Sparser, Wang, iPTMnet, phosphoELM; PMID 15084260, 20300203, 22531926, 25241761, 16806782, 19188143, 19701188, 20625400, 21443462, 21911455, 22649777, 23262029, 23691078, 25849741, 30142927, 30909600]
5. Foxo1 (Forkhead box protein O1) acts on Foxo3 [ACSN; PMID 10783894, 11094066, 11154281, 11994454, 15509806, 15668399, 16288288, 17646672, 18644865, 20673124]
6. Mdm2 (E3 ubiquitin-protein ligase Mdm2) acts on Foxo3 [ACSN, SPIKE; PMID 11715018, 11923280, 15084260, 15169778, 16307918, 17158541, 19321440, 20679392, 10102273]
7. Pim1 (Serine/threonine-protein kinase pim-1) inhibits Foxo3 [ACSN, HPRD, PhosphoSite, REACH, SIGNOR, iPTMnet, phosphoELM; PMID 10102273, 18593906, 15837797, 21777391, 26376801, 33408118, 34475505, 26279144]
8. Sirt1 (NAD-dependent protein deacetylase sirtuin-1) inhibits (majority of sources) or activates Foxo3 [BioGRID, HINT, HPRD, IntAct, KEGG, SIGNOR, SPIKE, Wang; PMID 21713995, 14976264, 15126506, 24003218, 14980222, 15917664]
9. Stk4 (Serine/threonine-protein kinase 4) activates Foxo3 [PhosphoSite, REACH, SIGNOR, SPIKE, dbPTM, iPTMnet; PMID 16751106, 18394876, 22898666, 27769056, 28521392, 18985696]
10. Ctnnb1 (Catenin beta-1) activates Foxo3 [HINT, SPIKE, SignaLink3, Wang; PMID 15905404, 29361949, 17254970, 21071413, 23331499]
11. Tp53 (Cellular tumor antigen p53) acts on Foxo3 [BioGRID, HINT, RLIMS-P, SPIKE; PMID 18824006, 14976264, 15604409, 24864229, 16757565]
12. Ikbke (Inhibitor of nuclear factor kappa-B kinase subunit epsilon) inhibits Foxo3 [ACSN, InnateDB, PhosphoSite, RLIMS-P, SIGNOR, Sparser, iPTMnet, phosphoELM; PMID 15084260, 20300203, 22531926, 23691078]
13. Mapk1 (Mitogen-activated protein kinase 1) inhibits Foxo3 [PhosphoSite, RLIMS-P, SIGNOR, SPIKE, iPTMnet; PMID 18204439, 22128155, 29445193, 10102273]
14. Prkaa1 (5'-AMP-activated protein kinase catalytic subunit alpha-1) activates Foxo3 [PhosphoSite, SIGNOR, iPTMnet; PMID 29445193, 17711846, 17900900, 22848740]
15. Prkaa2 (5'-AMP-activated protein kinase catalytic subunit alpha-2) acts on Foxo3 [PhosphoSite, REACH, dbPTM, iPTMnet; PMID 17711846, 22474372, 34421352, 21329882]
16. Chuk inhibits Foxo3 [ACSN, HPRD, InnateDB, NCI-PID, PhosphoPoint, PhosphoSite, SIGNOR, Sparser, Wang, iPTMnet, phosphoELM; PMID 15084260, 20300203, 23691078]
17. Dyrk1a (Dual specificity tyrosine-phosphorylation-regulated kinase 1A) inhibits Foxo3 [REACH, SIGNOR, iPTMnet; PMID 19188143, 27796319, 33316942]
18. Gm42878 activates Foxo3 [Reactome, SIGNOR, Sparser, dbPTM, iPTMnet; PMID 21329882, 22800433, 17711846]
19. Mapk14 (Mitogen-activated protein kinase 14) activates Foxo3 [HPRD, PhosphoSite, SIGNOR, Sparser, iPTMnet; PMID 23857333, 22128155, 27532863]
20. Mapk8 acts on Foxo3 [PhosphoSite, REACH, Sparser, iPTMnet; PMID 26470730, 27669435, 32792864]
21. Mapkapk5 (MAP kinase-activated protein kinase 5) activates Foxo3 [Reactome, SIGNOR, Sparser, dbPTM, iPTMnet; PMID 21329882, 22800433, 17711846]
22. Ppp2ca (Serine/threonine-protein phosphatase 2A catalytic subunit alpha isoform) activates Foxo3 [SIGNOR, SPIKE; PMID 20110348, 17322870, 19029949]
23. Csnk1a1 inhibits Foxo3 [SIGNOR, iPTMnet; PMID 20110348, 19188143]
24. Hif1a (Hypoxia-inducible factor 1-alpha) acts on Foxo3 [ACSN, SPIKE; PMID 18158893, 18268343]
25. Ppp4c (Serine/threonine-protein phosphatase 4 catalytic subunit) activates Foxo3 [SignaLink3; PMID 16530049, 23331499]
26. Prkab1 (5'-AMP-activated protein kinase subunit beta-1) activates Foxo3 [Wang, dbPTM; PMID 17711846, 21329882]
27. Prkag2 (5'-AMP-activated protein kinase subunit gamma-2) acts on Foxo3 [SIGNOR; PMID 17711846, 22848740]
28. Sgk2 (Serine/threonine-protein kinase Sgk2) inhibits Foxo3 [HPRD, PhosphoPoint, PhosphoSite, SIGNOR, iPTMnet, phosphoELM; PMID 10102273, 11154281]
29. Sgk3 (Serine/threonine-protein kinase Sgk3) inhibits Foxo3 [HPRD, PhosphoPoint, PhosphoSite, SIGNOR, iPTMnet, phosphoELM; PMID 10102273, 11154281]
30. Shc1 (SHC-transforming protein 1) inhibits Foxo3 [InnateDB, SPIKE; PMID 18385518, 15930121]
31. Ar (Androgen receptor) inhibits Foxo3 [SPIKE; PMID 18391971]
32. Cdk6 (Cyclin-dependent kinase 6) activates Foxo3 [REACH, SIGNOR; PMID 28778953]
33. Egln2 (Prolyl hydroxylase EGLN2) inhibits Foxo3 [SIGNOR; PMID 24990963]
34. Ep300 (Histone acetyltransferase p300) inhibits Foxo3 [HPRD, SPIKE, Wang; PMID 11896584]
35. Hdac1 (Histone deacetylase 1) activates Foxo3 [SIGNOR; PMID 24463822]
36. Kat2b (Histone acetyltransferase KAT2B) activates Foxo3 [SPIKE, Wang; PMID 14976264]
37. Mapk3 (Mitogen-activated protein kinase 3) inhibits Foxo3 [PhosphoSite, SIGNOR, iPTMnet; PMID 19282669]
38. Melk (Maternal embryonic leucine zipper kinase) inhibits Foxo3 [SIGNOR; PMID 28938528]
39. Plk1 (Serine/threonine-protein kinase PLK1) inhibits Foxo3 [SIGNOR; PMID 26280018]
40. Tsc22d3 (TSC22 domain family protein 3) inhibits Foxo3 [SIGNOR; PMID 20018851]
41. Tyro3 (Tyrosine-protein kinase receptor TYRO3) inhibits Foxo3 [SIGNOR; PMID 21291561]
42. Ywhaq (14-3-3 protein theta) inhibits (majority of sources) or activates Foxo3 [Cui2007, KEGG, Macrophage, Wang; PMID 10102273]
43. Signalling regulators without a cited paper, each inhibits Foxo3: Hcls1 [KEGG]
44. Signalling regulators without a cited paper, each activates Foxo3: Itgb1, Ptk2b [Cui2007, Wang]; Tp73 [Wang]
45. Signalling regulators without a cited paper, each acts on Foxo3: Pdk1 [HPRD, PhosphoSite, phosphoELM]
46. Tp53 (Cellular tumor antigen p53) induces transcription of Foxo3 [ExTRI, GEREDB, TRRUST, DoRothEA confidence D; PMID 18431742, 19299143, 19427386, 20564353]
47. Foxo3 (Forkhead box protein O3) induces transcription of Foxo3 [IntAct, SIGNOR; PMID 20072126, 22848740]
48. Sirt1 (NAD-dependent protein deacetylase sirtuin-1) represses transcription of Foxo3 [TRRUST; PMID 17558024, 21841822]
49. Abl1 (Tyrosine-protein kinase ABL1) induces transcription of Foxo3 [TRRUST; PMID 15509806]
50. Creb1 (Cyclic AMP-responsive element-binding protein 1) induces transcription of Foxo3 [IntAct, ReMap, DoRothEA confidence D; PMID 24298014]
51. E2f1 (Transcription factor E2F1) induces transcription of Foxo3 [ExTRI, GEREDB, NTNU.Curated, PAZAR, ReMap, DoRothEA confidence B; PMID 17482685]
52. Epas1 (Endothelial PAS domain-containing protein 1) regulates transcription of Foxo3 [PAZAR; PMID 20061373]
53. Fos (Protein c-Fos) induces transcription of Foxo3 [IntAct, PAZAR, ReMap, DoRothEA confidence B; PMID 24298014]
54. Foxo1 (Forkhead box protein O1) induces transcription of Foxo3 [ARACNe-GTEx, Pavlidis2021, ReMap, DoRothEA confidence C; PMID 20088826]
55. Foxp3 (Forkhead box protein P3) regulates transcription of Foxo3 [HTRIdb; PMID 20554955]
56. Foxs1 (Forkhead box protein S1) represses transcription of Foxo3 [SIGNOR; PMID 18288644]
57. Gata2 (Endothelial transcription factor GATA-2) induces transcription of Foxo3 [DoRothEA-A, ENCODE-proximal, ORegAnno, PAZAR, ReMap, DoRothEA confidence A; PMID 22951020]
58. Jun (Transcription factor Jun) induces transcription of Foxo3 [IntAct, ReMap, DoRothEA confidence D; PMID 24298014]
59. Nfkb1 (Nuclear factor NF-kappa-B p105 subunit) induces transcription of Foxo3 [TRRUST, DoRothEA confidence D; PMID 19299143]
60. Nr3c1 (Glucocorticoid receptor) induces transcription of Foxo3 [HOCOMOCO, ReMap, SIGNOR, DoRothEA confidence C; PMID 22848740]
61. Ppargc1a (Peroxisome proliferator-activated receptor gamma coactivator 1-alpha) represses transcription of Foxo3 [SIGNOR; PMID 20404331]
62. Rela (Transcription factor p65) induces transcription of Foxo3 [TRRUST, DoRothEA confidence D; PMID 19299143]
63. Sirt3 (NAD-dependent protein deacetylase sirtuin-3) regulates transcription of Foxo3 [TRRUST; PMID 23665396]
64. Smad3 (SMAD family member 3) induces transcription of Foxo3 [IntAct, ReMap, DoRothEA confidence D; PMID 25065622]
65. Tsc22d3 (TSC22 domain family protein 3) represses transcription of Foxo3 [TRRUST; PMID 20018851]
66. Phosphorylation at Ser7 by Mapk14 [HPRD, PhosphoSite, SIGNOR, Sparser; PMID 22128155, 27532863]
67. Phosphorylation at Ser12 by Mapk1 [PhosphoSite, RLIMS-P; PMID 29445193]; Mapk3 [PhosphoSite]; Mapk14 [HPRD, PhosphoSite]
68. Phosphorylation at Ser30 by Prkaa1 [PhosphoSite]
69. Dephosphorylation at Thr32 by Ppp2ca [SIGNOR; PMID 20110348]
70. Phosphorylation at Thr32 by Sgk1 [HPRD, KEA, NCI-PID, PhosphoSite, REACH, RLIMS-P, SIGNOR, Sparser, phosphoELM; PMID 11154281, 10102273, 20738430, 21531565, 21963429, 23161797, 24558442, 27187382, 29017179]; Akt1 [BEL-Large-Corpus, HPRD, KEA, NCI-PID, PhosphoSite, Reactome, SIGNOR, dbPTM, phosphoELM; PMID 10102273, 11154281, 17570479, 11864996, 11953455, 11994454, 19188143, 19951971]; Akt3 [Reactome, SIGNOR; PMID 19188143, 19951971]; Pim1 [HPRD, PhosphoSite, REACH, SIGNOR, phosphoELM; PMID 18593906, 26279144]; Akt2 [SIGNOR; PMID 19188143, 19951971]; Sgk2 [HPRD, KEA, PhosphoSite, SIGNOR, phosphoELM; PMID 10102273, 11154281]; Sgk3 [HPRD, KEA, PhosphoSite, phosphoELM; PMID 10102273, 11154281]; Ppp2ca [SIGNOR; PMID 20110348]; Pdk1 [HPRD, PhosphoSite, phosphoELM]
71. Phosphorylation at Ser208 by Stk4 [PhosphoSite, REACH, SIGNOR, dbPTM; PMID 18394876, 22898666, 27769056, 28521392, 16751106]
72. Phosphorylation at Ser217 by Mapkapk5 [Reactome, SIGNOR, Sparser, dbPTM; PMID 21329882, 22800433]; Gm42878 [Reactome, SIGNOR, Sparser, dbPTM; PMID 21329882, 22800433]; Stk4 [PhosphoSite, REACH; PMID 28521392]
73. Phosphorylation at Ser231 by Stk4 [PhosphoSite, REACH; PMID 28521392]
74. Dephosphorylation at Ser252 by Ppp2ca [SIGNOR; PMID 20110348]
75. Phosphorylation at Ser252 by Akt1 [HPRD, KEA, NCI-PID, PhosphoSite, REACH, Reactome, SIGNOR, dbPTM, phosphoELM; PMID 11154281, 20068231, 10102273, 17570479, 11953455, 19188143, 19703413, 19951971, 24339054, 26579442, 21329882]; Sgk1 [HPRD, KEA, PhosphoSite, REACH, SIGNOR, Sparser, phosphoELM; PMID 11154281, 20068231, 10102273, 21531565, 23161797, 24558442, 27187382, 29017179]; Akt3 [REACH, Reactome, SIGNOR; PMID 19188143, 19703413, 19951971]; Pim1 [HPRD, PhosphoSite, REACH, SIGNOR, phosphoELM; PMID 18593906, 26279144]; Akt2 [SIGNOR; PMID 19188143, 19951971]; Sgk2 [HPRD, KEA, PhosphoSite, SIGNOR, phosphoELM; PMID 10102273, 11154281]; Sgk3 [HPRD, KEA, PhosphoSite, SIGNOR, phosphoELM; PMID 10102273, 11154281]; Ppp2ca [SIGNOR; PMID 20110348]; Pdk1 [HPRD, PhosphoSite, phosphoELM]
76. Phosphorylation at Ser293 by Mapk3 [PhosphoSite, SIGNOR; PMID 19282669]; Mapk1 [PhosphoSite, SIGNOR; PMID 18204439]; Mapk14 [PhosphoSite]
77. Phosphorylation at Ser314 by Sgk1 [HPRD, KEA, NCI-PID, PhosphoSite, REACH, RLIMS-P, SIGNOR, Sparser, dbPTM, phosphoELM; PMID 11154281, 21531565, 23161797, 24558442, 32976773, 10102273]; Akt1 [KEA, NCI-PID, Reactome, SIGNOR; PMID 17570479, 10102273, 11953455, 19188143, 19951971]; Akt3 [Reactome, SIGNOR; PMID 19188143, 19951971]; Akt2 [SIGNOR; PMID 19188143, 19951971]; Sgk2 [HPRD, KEA, PhosphoSite, phosphoELM; PMID 11154281]; Sgk3 [HPRD, KEA, PhosphoSite, phosphoELM; PMID 11154281]
78. Phosphorylation at Ser317 by Csnk1a1 [SIGNOR; PMID 20110348]; Csnk1a1 [SIGNOR; PMID 20110348]
79. Phosphorylation at Ser320 by Csnk1a1 [SIGNOR; PMID 20110348]; Csnk1a1 [SIGNOR; PMID 20110348]
80. Phosphorylation at Ser329 by Dyrk1a [SIGNOR; PMID 19188143]
81. Phosphorylation at Ser343 by Mapk3 [SIGNOR; PMID 19282669]; Mapk1 [SIGNOR; PMID 18204439]
82. Phosphorylation at Ser401 by Prkab1 [PhosphoSite, SIGNOR, dbPTM; PMID 17711846]; Prkaa2 [PhosphoSite, SIGNOR, dbPTM; PMID 17711846]; Prkag2 [SIGNOR; PMID 17711846]; Prkag1 [SIGNOR; PMID 17711846]; Prkag3 [SIGNOR; PMID 17711846]; Prkaa1 [PhosphoSite, SIGNOR; PMID 17711846]; Prkab2 [SIGNOR; PMID 17711846]
83. Phosphorylation at Ser412 by Prkab1 [PhosphoSite, SIGNOR, dbPTM; PMID 17711846, 22848740]; Prkaa2 [PhosphoSite, SIGNOR, dbPTM; PMID 17711846, 22848740]; Prkag2 [PhosphoSite, SIGNOR; PMID 17711846, 22848740]; Prkag1 [PhosphoSite, SIGNOR; PMID 17711846, 22848740]; Prkag3 [PhosphoSite, SIGNOR; PMID 17711846, 22848740]; Prkaa1 [PhosphoSite, SIGNOR; PMID 17711846, 22848740]; Prkab2 [PhosphoSite, SIGNOR; PMID 17711846, 22848740]
84. Phosphorylation at Ser424 by Mapk3 [PhosphoSite, SIGNOR; PMID 19282669]; Mapk1 [PhosphoSite, SIGNOR; PMID 18204439]; Mapk14 [PhosphoSite]
85. Phosphorylation at Ser552 by Mapkapk5 [dbPTM; PMID 21329882]; Gm42878 [dbPTM; PMID 21329882]
86. Phosphorylation at Ser573 by Mapk8 [PhosphoSite, REACH; PMID 27669435]; Mapk8 [PhosphoSite]
87. Phosphorylation at Ser589 by Prkab1 [PhosphoSite, SIGNOR, dbPTM; PMID 17711846]; Prkaa2 [PhosphoSite, SIGNOR, dbPTM; PMID 17711846]; Prkag2 [SIGNOR; PMID 17711846]; Prkag1 [SIGNOR; PMID 17711846]; Prkag3 [SIGNOR; PMID 17711846]; Prkaa1 [PhosphoSite, SIGNOR; PMID 17711846]; Prkab2 [SIGNOR; PMID 17711846]
88. Phosphorylation at Ser643 by Ikbkb [SIGNOR; PMID 15084260, 19188143]; Ikbke [SIGNOR; PMID 23691078]; Chuk [SIGNOR; PMID 15084260]
89. Phosphorylation at Ser646 by Ikbkb [KEA, NCI-PID, PhosphoNetworks, PhosphoSite, REACH, SIGNOR, Sparser, phosphoELM; PMID 15084260, 16806782, 19188143, 19701188, 20625400, 21443462, 21911455, 22649777, 23262029, 23691078, 25849741, 30142927, 30909600]; Chuk [NCI-PID, PhosphoSite, SIGNOR, Sparser, phosphoELM; PMID 15084260, 23691078, 19188143]; Ikbkg [NCI-PID, PhosphoSite, SIGNOR, Sparser, phosphoELM; PMID 15084260, 23691078, 19188143]; Ikbke [PhosphoSite, RLIMS-P, SIGNOR, Sparser, phosphoELM; PMID 23691078]
90. Binding partners, no direction known: Cdk1 [KEGG]; Crebbp [HINT, Lit-BM-17; PMID 15126506, 22474372, 25609649]; Cryab [KEGG]; Foxg1 [HPRD, SPIKE, Wang; PMID 15084259, 18391971]; Foxo3 [HINT, NetPath; PMID 17940099, 20562859, 15084259]; Igfals [KEGG]; Pck1 [KEGG]; Slc12a9 [KEGG]; Slc25a22 [KEGG]; Smad2 [CancerCellMap, HPRD, NetPath, Wang; PMID 15084259]; Smad3 [BioGRID, HINT, HPRD, IntAct, NetPath, SPIKE, Wang; PMID 24920680, 15084259, 21532621]; Smad4 [CancerCellMap, HINT, HPRD, IntAct, NetPath, SPIKE, Wang; PMID 15084259, 21532621, 35512704]; Smc3 [KEGG]; Ywhab [HINT, InnateDB, SPIKE; PMID 19940129, 20562859, 24255178, 33961781, 35271311, 16751106]; Ywhae [HINT, IntAct; PMID 20562859, 35271311, 35874228, 36931259]; Ywhag [HINT, HPRD; PMID 33961781, 35271311, 15324660]; Ywhaz [BioGRID, DOMINO, HINT, HPRD, IntAct, LMPID, SPIKE; PMID 10102273, 25271362, 11864996, 33961781, 35271311]